Glycosylphosphatidylinositol-anchor biosynthesis in Gordonia desulfuricans

Class: Glycolipid biosynthesis. Proteins placed by automatic annotation (unreviewed entries).

Other members. Genes: GYA93_08310 (A0A7K3LN23)
